Organism: Scytalopus superciliaris. Proteins placed by automatic annotation (unreviewed entries).

Sub-pathway: L-cysteine from L-homocysteine and L-serine
Step 2 of 2: cystathionine gamma-lyase (EC 4.4.1.1); homocysteine desulfhydrase (EC 4.4.1.2). Genes: Cth (SCYSUP_R08439, A0A7L1Y3F9)
  L,L-cystathionine + H2O = 2-oxobutanoate + L-cysteine + NH4(+) [RHEA:14005]
  L-homocysteine + H2O = 2-oxobutanoate + hydrogen sulfide + NH4(+) + H(+) [RHEA:14501]
  L-cysteine + H2O = hydrogen sulfide + pyruvate + NH4(+) + H(+) [RHEA:24931]
  L-homoserine = 2-oxobutanoate + NH4(+) [RHEA:24923]
  L-selenocystathionine + H2O = L-selenocysteine + 2-oxobutanoate + NH4(+) [RHEA:31151]

Pathway: L-cysteine biosynthesis (amino-acid biosynthesis) in Scytalopus superciliaris.
